Organism: Glycine max
Source: MapMan bin assignment (MapMan store resource 533)

Genes assigned to this bin (4):
- glyma.14g186500
- LOC100776659 (E3 ubiquitin-protein ligase SHPRH)
- LOC100779718 (F-box protein At3g54460)
- LOC100803102 (F-box protein At3g54460)

MapMan bin: Chromatin organisation > nucleosome remodeling > other chromatin remodeling activities > SSO1653-like group > chromatin remodeling factor (SHPRH)
Identifier: 12.4.8.2.1
Parent bin: Chromatin organisation > nucleosome remodeling > other chromatin remodeling activities > SSO1653-like group
